Pathway: Glycerophospholipid metabolism - Pseudomonas asturiensis
KEGG pathway past00564
Organism: Pseudomonas asturiensis (Prokaryotes > Bacteria > other Gammaproteobacteria > Pseudomonas)
The steps and any description are KEGG's general ones. This genome's genes are matched to them by orthology.
Class: Metabolism > Lipid metabolism

[Phosphatidylethanolamine (PE) biosynthesis, PA => PS => PE (module M00093, partly present)]
Step 1: Phosphatidate => CDP-diacylglycerol. CTP + Phosphatidate <=> Diphosphate + CDP-diacylglycerol (R01799, EC 2.7.7.41). Catalysed by phosphatidate cytidylyltransferase: N015_00980, N015_07360.
Step 2: CDP-diacylglycerol => Phosphatidylserine. CDP-diacylglycerol + L-Serine <=> CMP + Phosphatidylserine (R01800, EC 2.7.8.8). Catalysed by CDP-diacylglycerol---serine O-phosphatidyltransferase: pssA (N015_10855); CDP-diacylglycerol---serine O-phosphatidyltransferase: pssA (N015_05150).
Step 3: Phosphatidylserine => Phosphatidylethanolamine. Reaction R02055. No gene is listed for this step.

[Further reactions]
* 1,2-Diacyl-sn-glycerol => Phosphatidate. ATP + 1,2-Diacyl-sn-glycerol <=> ADP + Phosphatidate (R02240, EC 2.7.1.107). Catalysed by diacylglycerol kinase (ATP): N015_07540.
* sn-Glycero-3-phosphocholine => sn-Glycerol 3-phosphate + Choline. sn-Glycero-3-phosphocholine + H2O <=> Choline + sn-Glycerol 3-phosphate (R01030, EC 3.1.4.46). Catalysed by glycerophosphoryl diester phosphodiesterase: N015_10860, N015_17465.
* sn-Glycerol 3-phosphate <=> Glycerone phosphate. sn-Glycerol 3-phosphate + NAD+ <=> Glycerone phosphate + NADH + H+ (R00842, EC 1.1.1.94). Catalysed by glycerol-3-phosphate dehydrogenase (NAD(P)+): N015_16835.
* 1-Acyl-sn-glycerol 3-phosphate => Phosphatidate. Phosphatidate + CoA <=> 1-Acyl-sn-glycerol 3-phosphate + Acyl-CoA (R02241, EC 2.3.1.51). Catalysed by 1-acyl-sn-glycerol-3-phosphate acyltransferase: N015_00665.
* sn-Glycerol 3-phosphate <=> Glycerone phosphate. sn-Glycerol 3-phosphate + NADP+ <=> Glycerone phosphate + NADPH + H+ (R00844, EC 1.1.1.94). Catalysed by glycerol-3-phosphate dehydrogenase (NAD(P)+): N015_16835.
* sn-Glycerol 3-phosphate <=> Glycerone phosphate. sn-Glycerol 3-phosphate + FAD <=> Glycerone phosphate + FADH2 (R00848, EC 1.1.5.3). Catalysed by glycerol-3-phosphate dehydrogenase: N015_20560.
* sn-Glycerol 3-phosphate => 1-Acyl-sn-glycerol 3-phosphate. sn-Glycerol 3-phosphate + Acyl-CoA <=> 1-Acyl-sn-glycerol 3-phosphate + CoA (R00851, EC 2.3.1.15). Catalysed by glycerol-3-phosphate O-acyltransferase: plsB (N015_07265).
* sn-Glycerol 3-phosphate => 1-Acyl-sn-glycerol 3-phosphate. Acyl phosphate + sn-Glycerol 3-phosphate <=> 1-Acyl-sn-glycerol 3-phosphate + Orthophosphate (R12241, EC 2.3.1.275). Catalysed by acyl phosphate:glycerol-3-phosphate acyltransferase: plsY (N015_24010).
* Ethanolamine <=> Acetaldehyde. Ethanolamine <=> Acetaldehyde + Ammonia (R00749, EC 4.3.1.7). Catalysed by ethanolamine ammonia-lyase large subunit: eutB (N015_23270); ethanolamine ammonia-lyase small subunit: eutC (N015_23275).
* sn-Glycero-3-phosphoethanolamine => Ethanolamine + sn-Glycerol 3-phosphate. sn-Glycero-3-phosphoethanolamine + H2O <=> Ethanolamine + sn-Glycerol 3-phosphate (R01470, EC 3.1.4.46). Catalysed by glycerophosphoryl diester phosphodiesterase: N015_10860, N015_17465.
* CDP-diacylglycerol => Phosphatidylglycerophosphate. CDP-diacylglycerol + sn-Glycerol 3-phosphate <=> CMP + Phosphatidylglycerophosphate (R01801, EC 2.7.8.5). Catalysed by CDP-diacylglycerol---glycerol-3-phosphate 3-phosphatidyltransferase: N015_01005, pgsA (N015_12790).
* Phosphatidylglycerol => Cardiolipin. 2 Phosphatidylglycerol <=> Cardiolipin + Glycerol (R07390, EC 2.7.8.-). Catalysed by cardiolipin synthase A/B: cls (N015_01035), clsB (N015_10675).
* Phosphatidylglycerol => Cardiolipin. Phosphatidylglycerol + Phosphatidylethanolamine <=> Cardiolipin + Ethanolamine (R11062, EC 2.7.8.-). Catalysed by cardiolipin synthase C: N015_00090.
* CDP-diacylglycerol => Phosphatidylcholine. CDP-diacylglycerol + Choline <=> CMP + Phosphatidylcholine (R05794, EC 2.7.8.24). Catalysed by phosphatidylcholine synthase: N015_05255.
